Nitrogen metabolism - Maricurvus nonylphenolicus
KEGG pathway mny00910
Organism: Maricurvus nonylphenolicus (Prokaryotes > Bacteria > other Gammaproteobacteria > Maricurvus)
The steps and any description are KEGG's general ones. This genome's genes are matched to them by orthology.
Only part of this genome's gene assignments is listed here.
Class: Metabolism > Energy metabolism

The biological process of the nitrogen cycle is a complex interplay among different microorganisms catalyzing different reactions, where nitrogen is found in various oxidation states ranging from +5 in nitrate to -3 in ammonia. The core nitrogen cycle involves four reduction pathways and two oxidation pathways. Nitrogen fixation is the process of reducing atmospheric molecular nitrogen to ammonia, a biologically useful reduced form incorporated into amino acids and other vital compounds. The ability of fixing atmospheric nitrogen by the nitrogenase enzyme complex is present in restricted prokaryotes (diazotrophs). The other reduction pathways are assimilatory nitrate reduction and dissimilatory nitrate reduction both for conversion to ammonia, and denitrification. Denitrification is a respiration in which nitrate or nitrite is reduced as a terminal electron acceptor under low oxygen or anoxic conditions, producing gaseous nitrogen compounds (N2, NO and N2O) to the atmosphere. The two oxidation pathways are nitrification and anaerobic ammonium oxidation (anammox). Nitrification is the oxidation of ammonia (NH3) with oxygen into nitrite followed by the oxidation of nitrite into nitrate. The first step is performed by ammonia-oxidizing microorganisms (e.g., Nitrosomonas and Nitrosococcus) and the second step by nitrite-oxidizing microorganisms (e.g., Nitrobacter). Anammox is a biochemical process of oxidizing ammonium (NH4+) into dinitrogen gas (N2) using nitrite as an electron acceptor. It occurs in the anammoxosome, a membrane bound compartment inside the cytoplasm, of anammox bacteria (e.g., Planctomycetes).

Dissimilatory nitrate reduction, nitrate => ammonia (module M00530, complete in this genome)
1. Nitrate => Nitrite. Nitrite + Acceptor + H2O <=> Nitrate + Reduced acceptor (R00798, EC 1.7.99.-). Catalysed by nitrate reductase / nitrite oxidoreductase, beta subunit: narH_2 (R50073_43730); nitrate reductase gamma subunit: narI (R50073_43710); nitrate reductase (cytochrome): napA (R50073_01030). Alternatively: Nitrate + Hydroquinone <=> Nitrite + Quinone + H2O (R09497, EC 1.7.5.1). Catalysed by nitrate reductase / nitrite oxidoreductase, beta subunit: narH_2; nitrate reductase gamma subunit: narI. Alternatively: 2 Ferrocytochrome + Nitrate <=> 2 Ferricytochrome + Nitrite + H2O (R03071, EC 1.9.6.1). Catalysed by nitrate reductase (cytochrome): napA.
2. Nitrite => Ammonia. Ammonia + 3 NAD+ + 2 H2O <=> Nitrite + 3 NADH + 3 H+ (R00787, EC 1.7.1.15). Catalysed by nitrite reductase (NADH) large subunit: nirB (R50073_08540); nitrite reductase (NADH) small subunit: nirD (R50073_08550).

Further reactions
Ammonia => L-Glutamine. ATP + L-Glutamate + Ammonia <=> ADP + Orthophosphate + L-Glutamine (R00253, EC 6.3.1.2). Catalysed by glutamine synthetase: R50073_06530, R50073_18560, R50073_45510.
L-Glutamate <=> Ammonia. L-Glutamate + NAD+ + H2O <=> 2-Oxoglutarate + Ammonia + NADH + H+ (R00243, EC 1.4.1.2). Catalysed by glutamate dehydrogenase: gdhB (R50073_26130).
L-Glutamate <=> Ammonia. L-Glutamate + NADP+ + H2O <=> 2-Oxoglutarate + Ammonia + NADPH + H+ (R00248, EC 1.4.1.13, 1.4.1.4). Catalysed by glutamate dehydrogenase (NADP+): gdhA (R50073_50760); glutamate synthase (NADPH) large chain: gltB (R50073_03750).
L-Glutamine => L-Glutamate. 2 L-Glutamate + NADP+ <=> L-Glutamine + 2-Oxoglutarate + NADPH + H+ (R00114, EC 1.4.1.13). Catalysed by glutamate synthase (NADPH) large chain: gltB.

Modules complete in this genome
Dissimilatory nitrate reduction, nitrate => ammonia (M00530)
